DNA replication in Streptomyces liliifuscus

Class: Genetic information processing. Proteins placed by automatic annotation (unreviewed entries).

Member: ribonucleoside-diphosphate reductase (EC 1.17.4.1). Genes: JEQ17_16395 (A0A7T7I4J0), JEQ17_16390 (A0A7T7I4J6)
  a 2'-deoxyribonucleoside 5'-diphosphate + [thioredoxin]-disulfide + H2O = a ribonucleoside 5'-diphosphate + [thioredoxin]-dithiol [RHEA:23252]
